Gut microbiome atlas model msp_0009: Methane metabolism
Organism: [Clostridium] bolteae (metagenomic species pangenome msp_0009)
9 reactions.
The model file names no subsystems; reactions are grouped by the subsystem or pathway that their identifiers have in BiGG, VMH, KEGG or MetaCyc, so a group may be only a fragment of its pathway.

reaction | equation | compartment | EC | gene rule | PMID
5,10-Methenyltetrahydromethanopterin 10-hydrolase (decyclizing) | H2O + 5,10-Methenyltetrahydromethanopterin <-> H+ + 5-Formyl-H4MPT | cytosol | 3.5.4.27 | - | -
rxn03644 | D-arabino-6-Phospho-hex-3-ulose <-> D-fructose-6-phosphate | cytosol | 5.-.-.- | - | -
ATP:D-fructose-6-phosphate 1-phosphotransferase | ATP + D-fructose-6-phosphate -> ADP + D-fructose-1,6-bisphosphate | cytosol | 2.7.1.11 | - | -
D-Fructose-1,6-bisphosphate 1-phosphohydrolase | H2O + D-fructose-1,6-bisphosphate -> Phosphate + H+ + D-fructose-6-phosphate | cytosol | 3.1.3.11 | - | -
D-Fructose-1,6-bisphosphate D-glyceraldehyde-3-phosphate-lyase | D-fructose-1,6-bisphosphate <-> Glycerone-phosphate + Glyceraldehyde3-phosphate | cytosol | 4.1.2.13 | - | -
(R)-2-phospho-3-sulfolactate phosphohydrolase | H2O + (2R)-Phosphosulfolactate -> Phosphate + H+ + (2R)-3-Sulfolactate | cytosol | 3.1.3.71 | - | -
carbon-monoxide,water:ferredoxin oxidoreductase | H2O + CO + Oxidizedferredoxin <-> CO2 + 3 H+ + Reducedferredoxin | cytosol | 1.2.7.4 | - | -
rxn07849 | H2O + Formylmethanofuran <-> Formate + Methanofuran | cytosol | 1.2.99.5 | - | -
Formate:NADP+ oxidoreductase | NADP + Formate -> NADPH + CO2 | cytosol | 1.2.1.43 | - | -